Ent-kaurene biosynthesis

Organism: Brassica oleracea
Source: Plant Reactome R-BOL-1119348; GO: ent-kaurene biosynthetic process (GO:0033332)

Inferred computationally, by protein orthology, from the curated rice pathway; names of forms and residue numbers follow that pathway's proteins.

Parent pathway: Secondary metabolism

Steps in order:

1. ent-copalyl diphosphate synthase
Inputs: geranylgeranyl diphosphate
Outputs: ent-copalyl diphosphate
Location: plastid stroma
Enzyme or catalyst: LOC106313827 [chloroplast], ent-copalyl diphosphate synthase activity (EC 5.5.1.13)
Where:
  geranylgeranyl diphosphate = 2-trans,6-trans,10-trans-geranylgeranyl diphosphate
  ent-copalyl diphosphate = 5beta,9alpha,10alpha-labda-8(20),13-dien-15-yl diphosphate
Leads to: step 2

2. Ent-kaurene synthase
Inputs: ent-copalyl diphosphate [plastid stroma]
Outputs: PPi [chloroplast] + ent-kaur-16-ene [plastid stroma]
Enzyme or catalyst: LOC106297063 [chloroplast], ent-kaurene synthase activity (EC 4.2.3.19)
Where:
  ent-kaur-16-ene = ent-kaurene

Members (2): LOC106297063, LOC106313827